# Acarbose and validamycin biosynthesis - Spirosoma endbachense
KEGG pathway senf00525
Organism: Spirosoma endbachense (Prokaryotes > Bacteria > Bacteroidota > Spirosoma)
Projected from a reference pathway through KEGG orthologs, so not all of it need apply to this organism.
Class: Metabolism > Biosynthesis of other secondary metabolites

[Reactions]
D-Glucose 1-phosphate => dTDP-glucose. dTTP + D-Glucose 1-phosphate <=> Diphosphate + dTDP-glucose (R02328, EC 2.7.7.24). Catalysed by glucose-1-phosphate thymidylyltransferase: rfbA (GJR95_04625).
dTDP-glucose => dTDP-4-oxo-6-deoxy-D-glucose. dTDP-glucose <=> dTDP-4-oxo-6-deoxy-D-glucose + H2O (R06513, EC 4.2.1.46). Catalysed by dTDP-glucose 4,6-dehydratase: rfbB (GJR95_04630), GJR95_21260.
